Protein biosynthesis > mRNA quality control > NGD No-Go Decay
Setaria viridis, MapMan bin assignment (PLAZA 5.0)

Identifier: 17.3.3
Parent bin: Protein biosynthesis > mRNA quality control
Child terms with annotated genes: Protein biosynthesis > mRNA quality control > NGD No-Go Decay > DOM34-HBS1 aberrant mRNA detection complex (3); Protein biosynthesis > mRNA quality control > NGD No-Go Decay > Ribosome-associated Quality Control (RQC) complex (4); Protein biosynthesis > mRNA quality control > NGD No-Go Decay > peptidyl-tRNA hydrolase (VMS1) (1)

Protein biosynthesis > mRNA quality control > NGD No-Go Decay > DOM34-HBS1 aberrant mRNA detection complex (3):
LOC117838495, LOC117847265, LOC117848308

Protein biosynthesis > mRNA quality control > NGD No-Go Decay > Ribosome-associated Quality Control (RQC) complex (4):
LOC117833427, LOC117845225, LOC117850550, Sevir.7G326000

Protein biosynthesis > mRNA quality control > NGD No-Go Decay > peptidyl-tRNA hydrolase (VMS1) (1):
LOC117863948
